Organism: Brassica rapa
Source: MapMan bin assignment (PLAZA 5.0)

Genes assigned to this bin (1):
- BraA08t32112Z

MapMan bin: Protein translocation > nucleus > nucleocytoplasmic transport > nuclear pore complex (NPC) > cytoplasmic filaments > nucleoporin (NUP214)
Identifier: 23.5.1.1.7.1
Parent bin: Protein translocation > nucleus > nucleocytoplasmic transport > nuclear pore complex (NPC) > cytoplasmic filaments
